EMBL GEMs Caldanaerobacter subterraneus subsp tengcongensis MB4: genome-scale metabolic model of Caldanaerobacter subterraneus subsp tengcongensis MB4
Built automatically with CarveMe from the RefSeq genome (Machado et al. 2018, PMID 30192979).

The model has 1315 reactions, 982 metabolites and 556 genes. Metabolites by compartment: cytosol 710, extracellular space 138, periplasm 134.
The model file names no subsystems; reactions are grouped by the subsystem or pathway that their identifiers have in BiGG, VMH, KEGG or MetaCyc, so a group may be only a fragment of its pathway.

Subsystems (reactions, genes):
- Exchange and demand reactions: 137, 0
- Glycerophospholipid metabolism: 121, 13
- Cell Envelope Biosynthesis: 95, 34
- Transport, Inner Membrane: 92, 26
- Nucleotide Salvage Pathway: 87, 36
- Alternate Carbon Metabolism: 72, 58
- Transport: 61, 64
- Cofactor and Prosthetic Group Biosynthesis: 58, 46
- Transport, Outer Membrane Porin: 53, 1
- Membrane Lipid Metabolism: 40, 10
- Lipopolysaccharide Biosynthesis / Recycling: 29, 8
- Transport, extracellular: 27, 13
- Inorganic Ion Transport and Metabolism: 27, 11
- Arginine and proline metabolism: 26, 21
- Purine and Pyrimidine Biosynthesis: 23, 24
- Tyrosine, Tryptophan, and Phenylalanine Metabolism: 23, 31
- Glycolysis / Gluconeogenesis: 19, 22
- Reactions with no subsystem: 17, 12
- Valine, leucine, and isoleucine metabolism: 16, 10
- Threonine and Lysine Metabolism: 14, 14
- Amino acids and related molecules: 12, 9
- Cysteine Metabolism: 12, 14
- Methionine Metabolism: 12, 6
- Histidine metabolism: 12, 13
- Murein Recycling: 11, 12
- Pentose phosphate pathway: 11, 10
- Folate Metabolism: 11, 12
- Transport, Outer Membrane: 8, 1
- Citric Acid Cycle: 7, 7
- Alanine and Aspartate Metabolism: 7, 10
- Energy Metabolism: 7, 7
- Glycine and Serine Metabolism: 6, 8
- Vitamins and Cofactor Biosynthesis: 6, 4
- 4 hydroxyphenylacetate catabolism: 5, 1
- Nucleotides and nucleic acids: 5, 4
- Lipids: 5, 1
- Pyruvate metabolism: 5, 6
- Central Metabolism: 5, 10
- Anaplerotic Reactions: 5, 5
- NAD Metabolism: 5, 3
- PHAs Metabolism: 4, 0
- Nucleotide Metabolism: 4, 4
- Amino Acid Metabolism: 4, 6
- Nitrogen metabolism: 4, 2
- Aromatic Compound degradation: 4, 0
- Butanoate metabolism: 4, 6
- Glycine, serine, alanine, and threonine metabolism: 4, 3
- Tyrosine metabolism: 3, 1
- Fatty Acid Degradation: 3, 2
- Lysine biosynthesis: 3, 2
- Oxidative Phosphorylation: 3, 4
- Pyrimidine metabolism: 3, 3
- Folate biosynthesis: 3, 2
- Valine, leucine and isoleucine degradation: 3, 1
- Fatty acid activation: 3, 1
- Fatty Acid Metabolism: 3, 0
- Fructose and mannose metabolism: 3, 3
- Glutamate metabolism: 3, 5
- Carbohydrates and related molecules: 3, 3
- Murein Biosynthesis: 3, 2
- Glycerolipid metabolism: 2, 3
- Purine metabolism: 2, 1
- cyanophycin metabolism: 2, 2
- Secondary transporters: 2, 1
- Methylglyoxal Metabolism: 2, 3
- Mannitol Metabolism: 2, 1
- Membrane bioenergetics: 2, 1
- Biomass and maintenance functions: 2, 3
- Gluconeogenesis: 2, 1
- Pentose and glucuronate interconversions: 2, 0
- Sulfur metabolism: 2, 0
- Aromatic Compounds Degradation, B Ketoadipate pathway: 1, 0
- Benzoate degradation: 1, 1
- Urea cycle and metabolism of amino groups: 1, 0
- Alternate Carbon, Butanediol Metabolism: 1, 4
- Nucleotides: 1, 1
- Starch metabolism: 1, 1
- Phenylalanine, tyrosine and tryptophan biosynthesis: 1, 2
- Alternate Carbon and Nitrogen source, Amines and Polyamines Metabolism: 1, 0
- Cellulose Metabolism: 1, 1
- Other function: 1, 1
- Galactose metabolism: 1, 2
- Glycine, serine and threonine metabolism: 1, 4
- One carbon pool by folate: 1, 1
- DGLU transport: 1, 0
- Glyoxylate and dicarboxylate metabolism: 1, 0
- Glyoxylate Metabolism: 1, 1
- Glycogen Metabolism: 1, 1
- Calvin cycle/Pentose phosphate pathway: 1, 0
- Nitrite metabolism: 1, 1
- ICIT transport: 1, 0
- Starch and sucrose metabolism: 1, 1
- Nicotinate and nicotinamide metabolism: 1, 1
- Nitrate Reduction Pathway: 1, 0
- TCA cycle: 1, 1
- Propanoate metabolism: 1, 2
- Alanine, aspartate and glutamate metabolism: 1, 1
- Oxidoreduction of electron transfer metabolites: 1, 0
- Cofactor and Prosthetic Group Metabolism: 1, 2
- Thiamine metabolism: 1, 0
- Tryptophan metabolism: 1, 2
- Aminosugar metabolism: 1, 2
- Aromatic Compounds Degradation, Toluene Pathway: 1, 0

Biomass reaction Biomass reaction: 0.000215957 10-Formyltetrahydrofolate + 0.497466 L-Alanine + 0.000215957 S-Adenosyl-L-methionine + 0.286451 L-Arginine + 0.233442 L-Asparagine + 0.233442 L-Aspartate + 52.4155 ATP + 0.00504062 Calcium + 0.00504062 Chloride + 0.000557809 Coenzyme A + 9.68419e-05 Co2+ + 0.129292 CTP + 0.000686609 Cu2+ + 0.0886878 L-Cysteine + 0.0253397 DATP + 0.0261638 DCTP + 0.0261638 DGTP + 0.0253397 DTTP + 0.000215957 Flavin adenine dinucleotide oxidized + 0.00650293 Fe2+ + 0.00756142 Fe3+ + 0.254849 L-Glutamine + 0.254849 L-Glutamate + 0.59329 Glycine + 0.208303 GTP + 47.0666 H2O + 0.0917461 L-Histidine + 0.281354 L-Isoleucine + 0.189029 Potassium + 0.436303 L-Leucine + 0.332324 L-Lysine + 0.148832 L-Methionine + 0.00840103 Magnesium + 0.000215957 5,10-Methylenetetrahydrofolate + 0.000669178 Mn2+ + 9.68419e-05 Menaquinol 8 + 0.00177318 Nicotinamide adenine dinucleotide + 0.000432883 Nicotinamide adenine dinucleotide phosphate + 0.179414 L-Phenylalanine + 0.214074 L-Proline + 0.000215957 Pyridoxal 5'-phosphate + 0.000215957 Riboflavin + 0.208977 L-Serine + 0.004201 Sulfate + 0.000215957 5,6,7,8-Tetrahydrofolate + 0.000215957 Thiamine diphosphate + 0.245675 L-Threonine + 0.0550478 L-Tryptophan + 0.133541 L-Tyrosine + 0.0968419 Undecaprenyl-diphospho-N-acetylmuramoyl-(N-acetylglucosamine)-L-ala-D-glu-meso-2,6-diaminopimeloyl-D-ala-D-ala + 0.139553 UTP + 0.409798 L-Valine + 0.000330231 Zinc => 52.2462 ADP + 52.2462 H+ + 52.242 Phosphate + 0.749462 Diphosphate